Organism: Psychromicrobium silvestre. Proteins placed by automatic annotation (unreviewed entries).

Member: molybdopterin molybdotransferase (EC 2.10.1.1). Genes: FHU41_002610 (A0A7Y9LVM0), FHU41_002973 (A0A7Y9S8B2)
  adenylyl-molybdopterin + molybdate = Mo-molybdopterin + AMP + H(+) [RHEA:35047]
Member: GTP 3',8-cyclase (EC 4.1.99.22). Genes: moaA (FHU41_002969, A0A7Y9LW54)
  GTP + AH2 + S-adenosyl-L-methionine = (8S)-3',8-cyclo-7,8-dihydroguanosine 5'-triphosphate + 5'-deoxyadenosine + L-methionine + A + H(+) [RHEA:49576]
Member: cyclic pyranopterin monophosphate synthase (EC 4.6.1.17). Genes: moaC (FHU41_002974, A0A7Y9S8D0)
  (8S)-3',8-cyclo-7,8-dihydroguanosine 5'-triphosphate = cyclic pyranopterin phosphate + diphosphate [RHEA:49580]
Other members. Genes: FHU41_002975 (A0A7Y9S8S9)

Pathway: molybdopterin biosynthesis (cofactor biosynthesis) in Psychromicrobium silvestre.
